Transport in Actinomyces suimastitidis DSM 15538
Subsystem of EMBL GEMs Actinomyces suimastitidis DSM 15538, a genome-scale metabolic model of Actinomyces suimastitidis DSM 15538. It holds 70 reactions and 62 genes.
The model file names no subsystems; reactions are grouped by the subsystem or pathway that their identifiers have in BiGG, VMH, KEGG or MetaCyc, so a group may be only a fragment of its pathway.

1. 2 Phosphoglycolate transport inout via proton symport
   H+ [extracellular space] + 2-Phosphoglycolate [extracellular space] ⇌ 2-Phosphoglycolate [cytosol] + H+ [cytosol]

2. L arabinitol transport via passive diffusion
   L Arabinitol [extracellular space] ⇌ L Arabinitol [cytosol]

3. N acetyl D mannosamine proton symport
   N-Acetyl-D-mannosamine [extracellular space] + H+ [extracellular space] → N-Acetyl-D-mannosamine [cytosol] + H+ [cytosol]

4. L asparagine reversible transport via proton symport
   L-Asparagine [extracellular space] + H+ [extracellular space] ⇌ L-Asparagine [cytosol] + H+ [cytosol]

5. Beta Alanine transport in via proton symport
   Beta-Alanine [extracellular space] + H+ [extracellular space] → Beta-Alanine [cytosol] + H+ [cytosol]
   Genes: WP_084403185.1

6. Calcium efflux  via ABC system, EC 3.6.3, 3.6.3.8
   ATP [cytosol] + Calcium [cytosol] + H2O [cytosol] → ADP [cytosol] + H+ [cytosol] + Phosphate [cytosol] + Calcium [extracellular space]
   Genes: WP_026459701.1

7. Oligo-cellulose (6) transport via ABC system
   ATP [cytosol] + H2O [cytosol] + Cellulose (n=6 repeating units) [extracellular space] → ADP [cytosol] + H+ [cytosol] + Phosphate [cytosol] + Cellulose (n=6 repeating units) [cytosol]

8. Choline transport via ABC system
   ATP [cytosol] + H2O [cytosol] + Choline [extracellular space] → ADP [cytosol] + Choline [cytosol] + H+ [cytosol] + Phosphate [cytosol]
   Genes: WP_026459732.1 and WP_026459733.1 and WP_026459734.1 and WP_026459735.1

9. Chloride transport via proton antiport (2:1) (periplasm)
   H+ [cytosol] + 2 Chloride [extracellular space] ⇌ 2 Chloride [cytosol] + H+ [extracellular space]

10. L-carnitine transport via ABC system
   ATP [cytosol] + H2O [cytosol] + L-Carnitine [extracellular space] → ADP [cytosol] + L-Carnitine [cytosol] + H+ [cytosol] + Phosphate [cytosol]
   Genes: WP_026459732.1 and WP_026459733.1 and WP_026459734.1 and WP_026459735.1

11. Cytosine transport in via proton symport
   Cytosine [extracellular space] + H+ [extracellular space] → Cytosine [cytosol] + H+ [cytosol]

12. D-alanine transport via proton symport
   D-Alanine [extracellular space] + H+ [extracellular space] ⇌ D-Alanine [cytosol] + H+ [cytosol]
   Genes: WP_084403103.1

13. Dodecanoate transport via proton symport
   Dodecanoate (n-C12:0) [periplasm] + H+ [periplasm] → Dodecanoate (n-C12:0) [cytosol] + H+ [cytosol]

14. Dextrin transport in via proton symport
   H+ [extracellular space] + Dextrin [extracellular space] → H+ [cytosol] + Dextrin [cytosol]

15. Iron (II) transport via ABC system
   ATP [cytosol] + H2O [cytosol] + Fe2+ [extracellular space] → ADP [cytosol] + Fe2+ [cytosol] + H+ [cytosol] + Phosphate [cytosol]
   Genes: WP_026460639.1 or (WP_026461045.1 and WP_051259457.1)

16. Iron (III) transport via ABC system, EC 3.6.3.30
   ATP [cytosol] + H2O [cytosol] + Fe3+ [extracellular space] → ADP [cytosol] + Fe3+ [cytosol] + H+ [cytosol] + Phosphate [cytosol]
   Genes: WP_026461045.1 and WP_051259457.1

17. Folate transport via proton simport
   H+ [extracellular space] + Folate [extracellular space] ⇌ H+ [cytosol] + Folate [cytosol]

18. D galactose transport in via proton symport
   D-Galactose [extracellular space] + H+ [extracellular space] → D-Galactose [cytosol] + H+ [cytosol]
   Genes: WP_026460759.1

19. Galactitol transport via PEP:Pyr PTS
   Phosphoenolpyruvate [cytosol] + Galactitol [extracellular space] → Galactitol 1-phosphate [cytosol] + Pyruvate [cytosol]

20. D-glucose transport via ABC system, EC 3.6.3.17
   ATP [cytosol] + H2O [cytosol] + D-Glucose [extracellular space] → ADP [cytosol] + D-Glucose [cytosol] + H+ [cytosol] + Phosphate [cytosol]
   Genes: WP_026459831.1 and WP_026459915.1 and WP_084402976.1

21. D-gluconate transport via proton symport, reversible
   D-Gluconate [extracellular space] + H+ [extracellular space] ⇌ D-Gluconate [cytosol] + H+ [cytosol]
   Genes: WP_026460678.1

22. D-glucose transport via PEP:Pyr PTS
   Phosphoenolpyruvate [cytosol] + D-Glucose [extracellular space] → D-Glucose 6-phosphate [cytosol] + Pyruvate [cytosol]
   Genes: WP_026459932.1 and WP_026460984.1

23. D-glucuronate transport via proton symport, reversible
   D-Glucuronate [extracellular space] + H+ [extracellular space] ⇌ D-Glucuronate [cytosol] + H+ [cytosol]

24. L-glutamate transport via ABC system, EC 3.6.3.21
   ATP [cytosol] + H2O [cytosol] + L-Glutamate [extracellular space] → ADP [cytosol] + L-Glutamate [cytosol] + H+ [cytosol] + Phosphate [cytosol]
   Genes: WP_034285951.1 and WP_084402884.1

25. L glutamate transport via proton symport  reversible
   L-Glutamate [extracellular space] + H+ [extracellular space] ⇌ L-Glutamate [cytosol] + H+ [cytosol]
   Genes: WP_026460538.1

26. Glucan transport via ATP transporter
   ATP [cytosol] + H2O [cytosol] + Beta-1,3/1,4-glucan (Barley, n=6, Glc beta1->3,4 Glc) [extracellular space] → ADP [cytosol] + H+ [cytosol] + Phosphate [cytosol] + Beta-1,3/1,4-glucan (Barley, n=6, Glc beta1->3,4 Glc) [cytosol]

27. Glucan transport via ATP transporter
   ATP [cytosol] + H2O [cytosol] + Beta-1,3/1,4-glucan (Barley, n=4, Glc beta1->3,4 Glc) [extracellular space] → ADP [cytosol] + H+ [cytosol] + Phosphate [cytosol] + Beta-1,3/1,4-glucan (Barley, n=4, Glc beta1->3,4 Glc) [cytosol]

28. Glycine betaine transport via ABC system
   ATP [cytosol] + H2O [cytosol] + Glycine betaine [extracellular space] → ADP [cytosol] + Glycine betaine [cytosol] + H+ [cytosol] + Phosphate [cytosol]
   Genes: WP_026459732.1 and WP_026459733.1 and WP_026459734.1 and WP_026459735.1

29. Glycine betaine transport via proton symport, reversible
   Glycine betaine [extracellular space] + H+ [extracellular space] ⇌ Glycine betaine [cytosol] + H+ [cytosol]

30. Sn-Glycerol 3-phosphate transport via ABC system, EC 3.6.3.20
   ATP [cytosol] + H2O [cytosol] + Glycerol 3-phosphate [extracellular space] → ADP [cytosol] + Glycerol 3-phosphate [cytosol] + H+ [cytosol] + Phosphate [cytosol]
   Genes: WP_026459669.1 and WP_026459915.1 and WP_026460529.1 and WP_084402962.1

31. Glycerol transport via uniport (facilitated diffusion)
   Glycerol [extracellular space] → Glycerol [cytosol]
   Genes: WP_026459937.1

32. Hexadecanoate transport via proton symport
   H+ [periplasm] + Hexadecanoate (n-C16:0) [periplasm] → H+ [cytosol] + Hexadecanoate (n-C16:0) [cytosol]
   Genes: WP_034285622.1

33. Lactose transport via ABC system (import)
   ATP [cytosol] + H2O [cytosol] + Lactose [extracellular space] → ADP [cytosol] + H+ [cytosol] + Lactose [cytosol] + Phosphate [cytosol]
   Genes: (WP_026459669.1 and WP_026459670.1 and WP_051259347.1) or (WP_026459836.1 and WP_026460361.1 and WP_034284591.1)

34. Laminoribiose transport via ABC-transporter
   ATP [cytosol] + H2O [cytosol] + Laminaribiose [extracellular space] → ADP [cytosol] + H+ [cytosol] + Phosphate [cytosol] + Laminaribiose [cytosol]

35. Malate HNa lactate antiporter
   L-Lactate [cytosol] + Sodium [cytosol] + 2 H+ [extracellular space] + L-Malate [extracellular space] → 2 H+ [cytosol] + L-Malate [cytosol] + L-Lactate [extracellular space] + Sodium [extracellular space]
   Genes: WP_051259160.1

36. Na+/malate symporter
   L-Malate [extracellular space] + Sodium [extracellular space] → L-Malate [periplasm] + Sodium [periplasm]

37. Maltose transport via ABC system, EC 3.6.3.19
   ATP [cytosol] + H2O [cytosol] + Maltose [extracellular space] → ADP [cytosol] + H+ [cytosol] + Maltose [cytosol] + Phosphate [cytosol]
   Genes: WP_026459831.1 and WP_026459915.1 and WP_084402976.1

38. MALTHPabc
   ATP [cytosol] + H2O [cytosol] + Maltoheptaose [extracellular space] → ADP [cytosol] + H+ [cytosol] + Maltoheptaose [cytosol] + Phosphate [cytosol]
   Genes: WP_026459831.1 and WP_026459915.1 and WP_084402976.1

39. MAN1P transport inout via proton symport
   H+ [extracellular space] + D-Mannose 1-phosphate [extracellular space] ⇌ H+ [cytosol] + D-Mannose 1-phosphate [cytosol]

40. L-methionine transport via ABC system
   ATP [cytosol] + H2O [cytosol] + L-Methionine [extracellular space] → ADP [cytosol] + H+ [cytosol] + L-Methionine [cytosol] + Phosphate [cytosol]
   Genes: WP_026459762.1 and WP_026459764.1 and WP_084402913.1

41. Magnesium transport in/out via permease (no H+)
   Magnesium [extracellular space] → Magnesium [cytosol]
   Genes: WP_026460325.1

42. Manganese transport via ABC system, EC 3.6.3.35
   ATP [cytosol] + H2O [cytosol] + Mn2+ [extracellular space] → ADP [cytosol] + H+ [cytosol] + Mn2+ [cytosol] + Phosphate [cytosol]
   Genes: (WP_026460806.1 and WP_084402958.1) or (WP_026461042.1 and WP_026461044.1 and WP_034285761.1) or (WP_026460086.1 and WP_034284902.1 and WP_051259231.1 and WP_084403008.1)

43. Manganese transport in via proton symport
   H+ [extracellular space] + Mn2+ [extracellular space] → H+ [cytosol] + Mn2+ [cytosol]
   Genes: WP_051259401.1

44. Methanesulfonate transport via ABC system
   ATP [cytosol] + H2O [cytosol] + Methanesulfonate [extracellular space] → ADP [cytosol] + H+ [cytosol] + Methanesulfonate [cytosol] + Phosphate [cytosol]

45. Sodium proton antiporter (H:NA is 2)
   Sodium [cytosol] + 2 H+ [extracellular space] → 2 H+ [cytosol] + Sodium [extracellular space]
   Genes: WP_051259482.1

46. Nitrite transport in via proton symport, reversible
   H+ [extracellular space] + Nitrite [extracellular space] ⇌ H+ [cytosol] + Nitrite [cytosol]
   Genes: WP_034285717.1

47. O-antigen unit (O5) translocase
   H+ [periplasm] + Undecaprenyl diphosphate galactose-rhamnose-mannose-abequose-acetyl [cytosol] → H+ [cytosol] + Undecaprenyl diphosphate galactose-rhamnose-mannose-abequose-acetyl [periplasm]

48. O-antigen unit (O5) translocase
   Undecaprenyl diphosphate galactose-rhamnose-mannose-abequose-acetyl [periplasm] → Undecaprenyl diphosphate galactose-rhamnose-mannose-abequose-acetyl [extracellular space]

49. Octadecenoate transport via proton symport
   H+ [periplasm] + Octadecenoate (n-C18:1) [periplasm] → H+ [cytosol] + Octadecenoate (n-C18:1) [cytosol]

50. Phosphate transport via ABC system, EC 3.6.3.27
   ATP [cytosol] + H2O [cytosol] + Phosphate [extracellular space] → ADP [cytosol] + H+ [cytosol] + 2 Phosphate [cytosol]
   Genes: WP_026459782.1

51. L-proline transport via ABC system
   ATP [cytosol] + H2O [cytosol] + L-Proline [extracellular space] → ADP [cytosol] + H+ [cytosol] + Phosphate [cytosol] + L-Proline [cytosol]
   Genes: WP_026459732.1 and WP_026459733.1 and WP_026459734.1 and WP_026459735.1

52. Riboflavin transport in via proton symport
   H+ [extracellular space] + Riboflavin [extracellular space] → H+ [cytosol] + Riboflavin [cytosol]

53. Sucrose transport via PEP:Pyr PTS
   Phosphoenolpyruvate [cytosol] + Sucrose [extracellular space] → Pyruvate [cytosol] + Sucrose 6-phosphate [cytosol]
   Genes: WP_026461052.1

54. Thymidine transport in via proton symport
   H+ [extracellular space] + Thymidine [extracellular space] → H+ [cytosol] + Thymidine [cytosol]

55. Trehalose  transport via ABC system
   ATP [cytosol] + H2O [cytosol] + Trehalose [extracellular space] → ADP [cytosol] + H+ [cytosol] + Phosphate [cytosol] + Trehalose [cytosol]
   Genes: WP_026459831.1 and WP_026459915.1 and WP_084402976.1

56. Tetradecanoate transport via proton symport
   H+ [periplasm] + Tetradecanoate (n-C14:0) [periplasm] → H+ [cytosol] + Tetradecanoate (n-C14:0) [cytosol]

57. Uracil transport in via proton symport
   H+ [extracellular space] + Uracil [extracellular space] → H+ [cytosol] + Uracil [cytosol]
   Genes: WP_026460215.1 or WP_051259318.1

58. Xylotriose ABC transport
   ATP [cytosol] + H2O [cytosol] + Xylotriose [extracellular space] → ADP [cytosol] + H+ [cytosol] + Phosphate [cytosol] + Xylotriose [cytosol]

59. D-xylose transport via ABC system
   ATP [cytosol] + H2O [cytosol] + D-Xylose [extracellular space] → ADP [cytosol] + H+ [cytosol] + Phosphate [cytosol] + D-Xylose [cytosol]
   Genes: (WP_026459831.1 and WP_026459915.1 and WP_084402976.1) or (WP_026460267.1 and WP_026460371.1 and WP_034284563.1) or (WP_026460568.1 and WP_034284495.1 and WP_034284665.1)

60. Oligo-xylan ABC transport
   ATP [cytosol] + H2O [cytosol] + Xylan (4 backbone units, 1 glcur side chain) [extracellular space] → ADP [cytosol] + H+ [cytosol] + Phosphate [cytosol] + Xylan (4 backbone units, 1 glcur side chain) [cytosol]

61. Xylobiose ABC transport
   ATP [cytosol] + H2O [cytosol] + Xylobiose [extracellular space] → ADP [cytosol] + H+ [cytosol] + Phosphate [cytosol] + Xylobiose [cytosol]

62. D-xylose transport in via proton symport
   H+ [extracellular space] + D-Xylose [extracellular space] → H+ [cytosol] + D-Xylose [cytosol]
   Genes: WP_026460759.1

63. Citrate transport in via Co complex
   Citrate [extracellular space] + Co2+ [extracellular space] + H+ [extracellular space] → Citrate [cytosol] + Co2+ [cytosol] + H+ [cytosol]

64. Cobalt (Co+2) transport via diffusion (extracellular to cytoplasm)
   Co2+ [cytosol] ⇌ Co2+ [extracellular space]

65. Copper transport via ABC system, EC 3.6.3.4
   ATP [cytosol] + H2O [cytosol] + Cu2+ [extracellular space] → ADP [cytosol] + Cu2+ [cytosol] + H+ [cytosol] + Phosphate [cytosol]
   Genes: WP_084403058.1

66. Copper export via ATPase, EC 3.6.3.4
   ATP [cytosol] + Cu2+ [cytosol] + H2O [cytosol] → ADP [cytosol] + H+ [cytosol] + Phosphate [cytosol] + Cu2+ [extracellular space]
   Genes: WP_084403058.1

67. D-ribose transport via ABC system, EC 3.6.3.17
   ATP [cytosol] + H2O [cytosol] + D-Ribose [extracellular space] → ADP [cytosol] + H+ [cytosol] + Phosphate [cytosol] + D-Ribose [cytosol]
   Genes: (WP_026459813.1 and WP_051259279.1 and WP_084403108.1) or (WP_026459831.1 and WP_026459915.1 and WP_084402976.1)

68. D ribose transport out via ABC system
   ATP [cytosol] + H2O [cytosol] + D-Ribose [cytosol] → ADP [cytosol] + H+ [cytosol] + Phosphate [cytosol] + D-Ribose [extracellular space]

69. Zinc transport out via antiport
   Zinc [cytosol] + H+ [extracellular space] + Potassium [extracellular space] → H+ [cytosol] + Potassium [cytosol] + Zinc [extracellular space]
   Genes: WP_026460611.1

70. Zinc transport via ABC system, EC 3.6.3.5
   ATP [cytosol] + H2O [cytosol] + Zinc [extracellular space] → ADP [cytosol] + H+ [cytosol] + Phosphate [cytosol] + Zinc [cytosol]
   Genes: (WP_026460806.1 and WP_084402958.1) or (WP_026461042.1 and WP_026461044.1 and WP_034285761.1)